Pathway: Nucleotide excision repair - Mycoplasma capricolum subsp. capripneumoniae F38
KEGG pathway mcap03420
Organism: Mycoplasma capricolum subsp. capripneumoniae F38 (Prokaryotes > Bacteria > Mycoplasmatota > Mycoplasma)
Genes are placed on KEGG's reference pathway by orthology. The organism may not use every step.
Class: Genetic Information Processing > Replication and repair

[Genes]
  uvrA (MCCPF38_00907): UvrABC system protein A [K03701]
  uvrB (MCCPF38_00906): UvrABC system protein B [K03702]
  uvrC (MCCPF38_00316): UvrABC system protein C [K03703]
  pcrA (MCCPF38_00833): ATP-dependent DNA helicase PcrA [K03657; EC 5.6.2.4]
  polA_2 (MCCPF38_00744): DNA polymerase I [K02335; EC 2.7.7.7]
  ligA (MCCPF38_00828): DNA ligase [K01972; EC 6.5.1.2]
